One subsystem of EMBL GEMs Natronohydrobacter thiooxidans AH01, a genome-scale metabolic model of Natronohydrobacter thiooxidans AH01: 6 reactions and 7 genes.
The model file names no subsystems; reactions are grouped by the subsystem or pathway that their identifiers have in BiGG, VMH, KEGG or MetaCyc, so a group may be only a fragment of its pathway.

reaction | equation | compartment | EC | gene rule | PMID
Malate synthase | Acetyl-CoA + Glyoxylate + H2O -> CoA + H+ + L-Malate | cytosol | 2.3.3.9 | WP_071796353.1 | -
Malic enzyme (NADP) | L-Malate + NADP+ -> CO2 + NADPH + Pyruvate | cytosol | 1.1.1.40 | WP_071797791.1 | -
Inorganic diphosphatase | H2O + Diphosphate -> H+ + 2 Phosphate | cytosol | 3.6.1.1 | WP_071797014.1 or WP_071797596.1 or WP_084657440.1 | -
Inorganic triphosphatase | H2O + Inorganic triphosphate -> H+ + Phosphate + Diphosphate | cytosol | 3.6.1.25 | WP_071797014.1 or WP_084657440.1 | -
Phosphoenolpyruvate carboxylase | CO2 + H2O + Phosphoenolpyruvate -> H+ + Oxaloacetate + Phosphate | cytosol | 4.1.1.31 | WP_071795450.1 | -
Phosphoenolpyruvate carboxykinase | ATP + Oxaloacetate -> ADP + CO2 + Phosphoenolpyruvate | cytosol | 4.1.1.49 | WP_071798058.1 | -

Genes: WP_071796353.1, WP_071797791.1, WP_071797014.1, WP_071797596.1, WP_084657440.1, WP_071795450.1, WP_071798058.1

Subsystem: Anaplerotic Reactions